A KEGG organism pathway
Organism: Dermacoccus sp. PAMC28757 (Prokaryotes > Bacteria > Actinomycetota > Dermacoccus)
The steps and any description are KEGG's general ones. This genome's genes are matched to them by orthology.

## Reaction sequence 1
1) Pyruvate + Thiamin diphosphate => 2-(alpha-Hydroxyethyl)thiamine diphosphate. Pyruvate + Thiamin diphosphate <=> 2-(alpha-Hydroxyethyl)thiamine diphosphate + CO2 (R00014, EC 1.2.4.1). Catalysed by pyruvate dehydrogenase E1 component: aceE (H7F30_09355).
2) 2-(alpha-Hydroxyethyl)thiamine diphosphate + Enzyme N6-(lipoyl)lysine <=> [Dihydrolipoyllysine-residue acetyltransferase] S-acetyldihydrolipoyllysine + Thiamin diphosphate (R03270, EC 1.2.4.1). Catalysed by pyruvate dehydrogenase E1 component: aceE.
3) [Dihydrolipoyllysine-residue acetyltransferase] S-acetyldihydrolipoyllysine <=> Acetyl-CoA + Enzyme N6-(dihydrolipoyl)lysine. Acetyl-CoA + Enzyme N6-(dihydrolipoyl)lysine <=> CoA + [Dihydrolipoyllysine-residue acetyltransferase] S-acetyldihydrolipoyllysine (R02569, EC 2.3.1.12). Catalysed by pyruvate dehydrogenase E2 component (dihydrolipoyllysine-residue acetyltransferase): sucB (H7F30_12150).
* Alternative to steps 1-3: Pyruvate => Acetyl-CoA. Pyruvate + CoA + NAD+ <=> Acetyl-CoA + CO2 + NADH + H+ (R00209, EC 1.2.1.104). Catalysed by pyruvate dehydrogenase E1 component: aceE; dihydrolipoyl dehydrogenase: lpdA (H7F30_09545); pyruvate dehydrogenase E2 component (dihydrolipoyllysine-residue acetyltransferase): sucB.
4) Enzyme N6-(dihydrolipoyl)lysine <=> Enzyme N6-(lipoyl)lysine. Enzyme N6-(dihydrolipoyl)lysine + NAD+ <=> Enzyme N6-(lipoyl)lysine + NADH + H+ (R07618, EC 1.8.1.4). Catalysed by dihydrolipoyl dehydrogenase: lpdA.

## Reaction sequence 2
1) Acetyl-CoA <=> Acetyl phosphate. Acetyl-CoA + Orthophosphate <=> CoA + Acetyl phosphate (R00230, EC 2.3.1.8). Catalysed by phosphate acetyltransferase: pta (H7F30_01335).
2) Acetyl phosphate <=> Acetate. ATP + Acetate <=> ADP + Acetyl phosphate (R00315, EC 2.7.2.1). Catalysed by acetate kinase: H7F30_01330.

## Reaction sequence 3
1) Phosphoenolpyruvate + CO2 => Oxaloacetate. Orthophosphate + Oxaloacetate <=> H2O + Phosphoenolpyruvate + CO2 (R00345, EC 4.1.1.31). Catalysed by phosphoenolpyruvate carboxylase: ppc (H7F30_00520).
2) Oxaloacetate <=> (S)-Malate. (S)-Malate + NAD+ <=> Oxaloacetate + NADH + H+ (R00342, EC 1.1.1.37). Catalysed by malate dehydrogenase: H7F30_14185.

## Further reactions
* Phosphoenolpyruvate => Pyruvate. ATP + Pyruvate <=> ADP + Phosphoenolpyruvate (R00200, EC 2.7.1.40). Catalysed by pyruvate kinase: pyk (H7F30_10075).
* Acetyl phosphate => Acetate. Acetyl phosphate + H2O <=> Acetate + Orthophosphate (R00317, EC 3.6.1.7). Catalysed by acylphosphatase: H7F30_11000.
* Acetate <=> Acetyl adenylate. ATP + Acetate <=> Diphosphate + Acetyl adenylate (R00316, EC 6.2.1.1). Catalysed by acetyl-CoA synthetase: acs (H7F30_05135), H7F30_05260.
* Acetyl adenylate <=> Acetyl-CoA. Acetyl adenylate + CoA <=> AMP + Acetyl-CoA (R00236, EC 6.2.1.1). Catalysed by acetyl-CoA synthetase: acs, H7F30_05260.
* Acetyl-CoA => Acetoacetyl-CoA. 2 Acetyl-CoA <=> CoA + Acetoacetyl-CoA (R00238, EC 2.3.1.9). Catalysed by acetyl-CoA C-acetyltransferase: H7F30_06895, H7F30_13310, H7F30_14520.
* Acetyl-CoA => (S)-Malate. (S)-Malate + CoA <=> Acetyl-CoA + H2O + Glyoxylate (R00472, EC 2.3.3.9). Catalysed by malate synthase: H7F30_04340, aceB (H7F30_08630).
* Pyruvate => Oxaloacetate. ATP + Pyruvate + HCO3- <=> ADP + Orthophosphate + Oxaloacetate (R00344, EC 6.4.1.1). Catalysed by pyruvate carboxylase: H7F30_08360.
* Pyruvate => Acetate. Pyruvate + Ubiquinone + H2O <=> Acetate + Ubiquinol + CO2 (R03145, EC 1.2.5.1). Catalysed by pyruvate dehydrogenase (quinone): H7F30_03920.
* Acetyl-CoA => Malonyl-CoA. ATP + Acetyl-CoA + HCO3- <=> ADP + Orthophosphate + Malonyl-CoA (R00742, EC 6.4.1.2). Catalysed by acetyl-CoA/propionyl-CoA/long-chain acyl-CoA carboxylase, biotin carboxylase, biotin carboxyl carrier protein: H7F30_07675; acetyl-CoA/propionyl-CoA carboxylase carboxyl transferase subunit: H7F30_09320.
* Acetyl-CoA => alpha-Isopropylmalate. alpha-Isopropylmalate + CoA <=> Acetyl-CoA + 3-Methyl-2-oxobutanoic acid + H2O (R01213, EC 2.3.3.13). Catalysed by 2-isopropylmalate synthase: leuA (H7F30_09190).
* Phosphoenolpyruvate => Pyruvate. Nucleoside triphosphate + Pyruvate <=> NDP + Phosphoenolpyruvate (R02320, EC 2.7.1.40). Catalysed by pyruvate kinase: pyk.
* Oxaloacetate <=> Phosphoenolpyruvate. GTP + Oxaloacetate <=> GDP + Phosphoenolpyruvate + CO2 (R00431, EC 4.1.1.32). Catalysed by phosphoenolpyruvate carboxykinase (GTP): H7F30_00945.
* Oxaloacetate <=> Phosphoenolpyruvate. ITP + Oxaloacetate <=> IDP + Phosphoenolpyruvate + CO2 (R00726, EC 4.1.1.32). Catalysed by phosphoenolpyruvate carboxykinase (GTP): H7F30_00945.
* (S)-Malate <=> Fumarate. (S)-Malate <=> Fumarate + H2O (R01082, EC 4.2.1.2). Catalysed by fumarate hydratase, class I: H7F30_14175; fumarate hydratase, class II: fumC (H7F30_13985).
* (S)-Malate <=> Oxaloacetate. (S)-Malate + FAD <=> Oxaloacetate + FADH2 (R01257, EC 1.1.5.4). Catalysed by malate dehydrogenase (quinone): mqo (H7F30_09255).
* (S)-Lactate => Pyruvate. (S)-Lactate + 2 Ferricytochrome c <=> Pyruvate + 2 Ferrocytochrome c + 2 H+ (R00196, EC 1.1.2.3). Catalysed by L-lactate dehydrogenase (cytochrome): H7F30_12805.
* (S)-Lactate <=> Pyruvate. (S)-Lactate + NAD+ <=> Pyruvate + NADH + H+ (R00703, EC 1.1.1.27). Catalysed by L-lactate dehydrogenase: H7F30_13980.
* Ethanol <=> Acetaldehyde. Ethanol + NADP+ <=> Acetaldehyde + NADPH + H+ (R00746, EC 1.1.1.2). Catalysed by alcohol dehydrogenase (NADP+): H7F30_03285.
* Acetaldehyde <=> Acetate. Acetaldehyde + NADP+ + H2O <=> Acetate + NADPH + H+ (R00711, EC 1.2.1.-). Catalysed by aldehyde dehydrogenase: H7F30_02170.
* Ethanol <=> Acetaldehyde. Ethanol + NAD+ <=> Acetaldehyde + NADH + H+ (R00754, EC 1.1.1.1). Catalysed by alcohol dehydrogenase, propanol-preferring: adhP (H7F30_02175).
* (R)-S-Lactoylglutathione => (R)-Lactate. (R)-S-Lactoylglutathione + H2O <=> Glutathione + (R)-Lactate (R01736, EC 3.1.2.6). Catalysed by hydroxyacylglutathione hydrolase: H7F30_11320, H7F30_03860.
* Methylglyoxal => (R)-Lactate. (R)-Lactate <=> Methylglyoxal + H2O (R09796, EC 4.2.1.130). Catalysed by D-lactate dehydratase / protein deglycase: hchA (H7F30_00325).

This pathway is Pyruvate metabolism - Dermacoccus sp. PAMC28757.
KEGG pathway derm00620
Class: Metabolism > Carbohydrate metabolism

## Modules complete in this genome
* Phosphate acetyltransferase-acetate kinase pathway, acetyl-CoA => acetate (M00579)
* CAM (Crassulacean acid metabolism), dark (M00168)
* Pyruvate oxidation, pyruvate => acetyl-CoA (M00307)
